A KEGG organism pathway
Organism: Pseudomonas mandelii (Prokaryotes > Bacteria > other Gammaproteobacteria > Pseudomonas)
Genes are placed on KEGG's reference pathway by orthology. The organism may not use every step.

Reactions
- trans-Cinnamate => cis-3-(3-Carboxyethenyl)-3,5-cyclohexadiene-1,2-diol. trans-Cinnamate + Oxygen + NADH + H+ <=> cis-3-(3-Carboxyethenyl)-3,5-cyclohexadiene-1,2-diol + NAD+ (R06783, EC 1.14.12.19). Catalysed by 3-phenylpropionate/trans-cinnamate dioxygenase ferredoxin component: OU5_5720.
- 2-(1,2-Epoxy-1,2-dihydrophenyl)acetyl-CoA <=> 2-Oxepin-2(3H)-ylideneacetyl-CoA (R09837, EC 5.3.3.18). Catalysed by 2-(1,2-epoxy-1,2-dihydrophenyl)acetyl-CoA isomerase: OU5_1979.
- 3-Oxo-5,6-dehydrosuberyl-CoA => 5-Carboxy-2-pentenoyl-CoA. 3-Oxo-5,6-dehydrosuberyl-CoA + CoA <=> 5-Carboxy-2-pentenoyl-CoA + Acetyl-CoA (R09839, EC 2.3.1.223). Catalysed by 2-(1,2-epoxy-1,2-dihydrophenyl)acetyl-CoA isomerase: OU5_1979.
- 5-Carboxy-2-pentenoyl-CoA => (3S)-3-Hydroxyadipyl-CoA. 5-Carboxy-2-pentenoyl-CoA + H2O <=> (3S)-3-Hydroxyadipyl-CoA (R06942, EC 4.2.1.17). Catalysed by enoyl-CoA hydratase: OU5_0531.
- (3S)-3-Hydroxyadipyl-CoA => 3-Oxoadipyl-CoA. (3S)-3-Hydroxyadipyl-CoA + NAD+ <=> 3-Oxoadipyl-CoA + NADH + H+ (R06941, EC 1.1.1.157). Catalysed by 3-hydroxybutyryl-CoA dehydrogenase: hbd-7 (OU5_5754).
- Phenylpropanoate => cis-3-(Carboxy-ethyl)-3,5-cyclo-hexadiene-1,2-diol. Phenylpropanoate + Oxygen + NADH + H+ <=> cis-3-(Carboxy-ethyl)-3,5-cyclo-hexadiene-1,2-diol + NAD+ (R06782, EC 1.14.12.19). Catalysed by 3-phenylpropionate/trans-cinnamate dioxygenase ferredoxin component: OU5_5720.
- Phenylpyruvate <=> L-Phenylalanine. L-Phenylalanine + 2-Oxoglutarate <=> Phenylpyruvate + L-Glutamate (R00694, EC 2.6.1.1, 2.6.1.57, 2.6.1.9). Catalysed by aspartate aminotransferase: OU5_5114; histidinol-phosphate aminotransferase: hisC1 (OU5_2533), hisC2 (OU5_1717); aromatic-amino-acid transaminase: OU5_5612.
- D-Phenylalanine => Phenylpyruvate. D-Phenylalanine + H2O + Quinone <=> Phenylpyruvate + Ammonia + Hydroquinone (R01374, EC 1.4.5.1). Catalysed by D-amino-acid dehydrogenase: OU5_3886, OU5_3630.
- Phenylpyruvate => 2-Hydroxyphenylacetate. Phenylpyruvate + Oxygen <=> 2-Hydroxyphenylacetate + CO2 (R01372, EC 1.13.11.27). Catalysed by 4-hydroxyphenylpyruvate dioxygenase: hpd (OU5_0193).
- Phenylacetaldehyde <=> Phenylacetic acid. Phenylacetaldehyde + NAD+ + H2O <=> Phenylacetic acid + NADH + H+ (R02536, EC 1.2.1.39). Catalysed by phenylacetaldehyde dehydrogenase: OU5_1442.
- 2-Phenylacetamide => Phenylacetic acid. 2-Phenylacetamide + H2O <=> Phenylacetic acid + Ammonia (R02540, EC 3.5.1.4). Catalysed by amidase: OU5_4977, OU5_1078.
- L-Phenylalanine => N-Acetyl-L-phenylalanine. Acetyl-CoA + L-Phenylalanine <=> CoA + N-Acetyl-L-phenylalanine (R00693, EC 2.3.1.53). Catalysed by L-phenylalanine/L-methionine N-acetyltransferase: OU5_0629.
- L-Phenylalanine => 2-Phenylacetamide. L-Phenylalanine + Oxygen <=> 2-Phenylacetamide + CO2 (R00698, EC 1.11.1.21). Catalysed by catalase-peroxidase: katG (OU5_5972).
- Phenethylamine <=> Phenylacetaldehyde. Phenethylamine + Oxygen + H2O <=> Phenylacetaldehyde + Ammonia + Hydrogen peroxide (R02613, EC 1.4.3.4). Catalysed by monoamine oxidase: OU5_3891.
- L-Phenylalanine => L-Tyrosine. Tetrahydrobiopterin + L-Phenylalanine + Oxygen <=> Dihydrobiopterin + L-Tyrosine + H2O (R01795, EC 1.14.16.1). Catalysed by phenylalanine-4-hydroxylase: OU5_5116.

Name of this pathway: Phenylalanine metabolism - Pseudomonas mandelii
KEGG pathway pman00360
Class: Metabolism > Amino acid metabolism
